Organism: Cryobacterium cheniae. Proteins placed by automatic annotation (unreviewed entries).

Sub-pathway: UMP from uracil
Step 1 of 1: uracil phosphoribosyltransferase (EC 2.4.2.9). Genes: upp (E3T23_09300, A0A4R8XQC8)
  UMP + diphosphate = 5-phospho-alpha-D-ribose 1-diphosphate + uracil [RHEA:13017]

Pathway: UMP biosynthesis via salvage pathway (pyrimidine metabolism) in Cryobacterium cheniae.
